A KEGG organism pathway
Organism: Thermococcus onnurineus (Prokaryotes > Archaea > Methanobacteriota > Thermococcus)
The steps and any description are KEGG's general ones. This genome's genes are matched to them by orthology.

Reaction sequence 1 (genes listed for only part of it)
1. Sulfate <=> Adenylyl sulfate. ATP + Sulfate <=> Diphosphate + Adenylyl sulfate (R00529, EC 2.7.7.4). Catalysed by sulfate adenylyltransferase: TON_1707.
2. Adenylyl sulfate => 3'-Phosphoadenylyl sulfate. ATP + Adenylyl sulfate <=> ADP + 3'-Phosphoadenylyl sulfate (R00509, EC 2.7.1.25). Catalysed by adenylylsulfate kinase: TON_1704.
3. 3'-Phosphoadenylyl sulfate => Sulfite. Thioredoxin + 3'-Phosphoadenylyl sulfate <=> Thioredoxin disulfide + Sulfite + Adenosine 3',5'-bisphosphate (R02021, EC 1.8.4.8). Catalysed by phosphoadenosine phosphosulfate reductase: TON_0957.
4. Sulfite <=> Hydrogen sulfide. Reaction R00858 or R00859. No gene is listed for this step.

Further reactions
Polysulfide => Polysulfide + Hydrogen sulfide. Hydrogen + Polysulfide(n) <=> Hydrogen sulfide + Polysulfide(n-1) (R10390, EC 1.12.98.4). Catalysed by sulfhydrogenase subunit alpha: TON_0534, TON_0052; sulfhydrogenase subunit delta: TON_0535, TON_0053; sulfhydrogenase subunit gamma (sulfur reductase): TON_0054, TON_0536; sulfhydrogenase subunit beta (sulfur reductase): TON_0055, TON_0537.

Compounds on the reference map, across all species
Acetate; 3'-Phosphoadenylyl sulfate; Adenosine 3',5'-bisphosphate; Sulfate; L-Serine; Sulfur; Sulfite; L-Cysteine; L-Homocysteine; Adenylyl sulfate; L-Homoserine; Hydrogen sulfide; Thiosulfate; Cystathionine; O-Acetyl-L-serine; O-Acetyl-L-homoserine; O-Succinyl-L-homoserine; Trithionate

The pathway described above: Sulfur metabolism - Thermococcus onnurineus
KEGG pathway ton00920
Class: Metabolism > Energy metabolism

Sulfur is an essential element for life and the metabolism of organic sulfur compounds plays an important role in the global sulfur cycle. Sulfur occurs in various oxidation states ranging from +6 in sulfate to -2 in sulfide (H2S). Sulfate reduction can occur in both an energy consuming assimilatory pathway and an energy producing dissimilatory pathway. The assimilatory pathway, which is found in a wide range of organisms, produces reduced sulfur compounds for the biosynthesis of S-containing amino acids and does not lead to direct excretion of sulfide. In the dissimilatory pathway, which is restricted to obligatory anaerobic bacterial and archaeal lineages, sulfate (or sulfur) is the terminal electron acceptor of the respiratory chain producing large quantities of inorganic sulfide. Both pathways start from the activation of sulfate by reaction with ATP to form adenylyl sulfate (APS). In the assimilatory pathway APS is converted to 3'-phosphoadenylyl sulfate (PAPS) and then reduced to sulfite, and sulfite is further reduced to sulfide by the assimilatory sulfite reductase. In the dissimilatory pathway APS is directly reduced to sulfite, and sulfite is further reduced to sulfide by the dissimilatory sulfite reductase. The capacity for oxidation of sulfur is quite widespread among bacteria and archaea, comprising phototrophs and chemolithoautotrophs. The SOX (sulfur-oxidation) system is a well-known sulfur oxidation pathway and is found in both photosynthetic and non-photosynthetic sulfur-oxidizing bacteria. Green sulfur bacteria and purple sulfur bacteria carry out anoxygenic photosynthesis with reduced sulfur compounds such as sulfide and elemental sulfur, as well as thiosulfate (in some species with the SOX system), as the electron donor for photoautotrophic growth. In some chemolithoautotrophic sulfur oxidizers (such as Thiobacillus denitrificans), it has been suggested that dissimilatory sulfur reduction enzymes operate in the reverse direction, forming a sulfur oxidation pathway from sulfite to APS and then to sulfate.

Modules complete in this genome
Sulfur reduction, sulfur => sulfide (M00986)
